Pathway: Starch and sucrose metabolism - Brassica rapa (field mustard)
KEGG pathway brp00500
Organism: Brassica rapa (field mustard) (Eukaryotes > Plants > Eudicots > Mustard family)
Projected from a reference pathway through KEGG orthologs, so not all of it need apply to this organism.
Class: Metabolism > Carbohydrate metabolism

Glycogen biosynthesis, glucose-1P => glycogen/starch (module M00854, complete in this genome)
1) D-Glucose 1-phosphate => UDP-glucose. UTP + D-Glucose 1-phosphate <=> Diphosphate + UDP-glucose (R00289, EC 2.7.7.9). Catalysed by UTP--glucose-1-phosphate uridylyltransferase: 103855145, 103856241.
2) UDP-glucose => Amylose. UDP-glucose + Amylose <=> UDP + Amylose (R00292, EC 2.4.1.242). Catalysed by granule-bound starch synthase: 103874772.
3) From the substrate of step 1: D-Glucose 1-phosphate => ADP-glucose. ATP + D-Glucose 1-phosphate <=> Diphosphate + ADP-glucose (R00948, EC 2.7.7.27). Catalysed by glucose-1-phosphate adenylyltransferase: 103844106, 103845771, 103828058, 103874945, 103839024, 103828545, 103864283, AGPL (103851217).
4) ADP-glucose => Amylose. ADP-glucose + Amylose <=> ADP + Amylose (R02421, EC 2.4.1.21, 2.4.1.242). Catalysed by starch synthase: 103870956, 103874008, 103874297, 103871924, 103834053, 103836215; granule-bound starch synthase: 103874772.
5) Amylose <=> Starch (R02110, EC 2.4.1.18). Catalysed by 1,4-alpha-glucan branching enzyme: 103867285, 103869322, 103847372, 103865540.

Glycogen degradation, glycogen => glucose-6P (module M00855, partly present)
1) Starch => D-Glucose 1-phosphate. Starch + Orthophosphate <=> Amylose + D-Glucose 1-phosphate (R02111, EC 2.4.1.1). Catalysed by glycogen phosphorylase: 103854138, 103875081, 103873279; 4-alpha-glucanotransferase: LOC103866523 (103866523), LOC103837558 (103837558).
2) D-Glucose 1-phosphate <=> D-Glucose 6-phosphate (R08639, EC 5.4.2.2). Catalysed by phosphoglucomutase: LOC103832797 (103832797), LOC103840790 (103840790), LOC103835677 (103835677).

Further reactions
- Starch => Maltodextrin. Starch + n H2O <=> (n+1) Maltodextrin (R11261, EC 3.2.1.68). Catalysed by isoamylase: 103844518, 103866998, 103858505, 103836621.
- D-Glucose => D-Glucose 6-phosphate. ATP + D-Glucose <=> ADP + D-Glucose 6-phosphate (R00299, EC 2.7.1.1). Catalysed by hexokinase: 103843922, 103869365, 103857280, 103832872, 103828273, 103837987, 103835052, 103871346, 103868622.
- alpha,alpha-Trehalose => D-Glucose. alpha,alpha-Trehalose + H2O <=> 2 D-Glucose (R00010, EC 3.2.1.28). Catalysed by alpha,alpha-trehalase: 103861669, 103861458.
- D-Glucose 6-phosphate <=> D-Fructose 6-phosphate (R00771, EC 5.3.1.9). Catalysed by glucose-6-phosphate isomerase: 103862344, 103839286, 103861499.
- UDP-glucose + D-Glucose 6-phosphate => alpha,alpha'-Trehalose 6-phosphate. UDP-glucose + alpha-D-Glucose 6-phosphate <=> UDP + alpha,alpha'-Trehalose 6-phosphate (R02737, EC 2.4.1.15). Catalysed by trehalose 6-phosphate synthase/phosphatase: LOC103829706 (103829706), LOC103844042 (103844042), LOC103836479 (103836479), LOC103837918 (103837918), LOC103835645 (103835645), LOC103830990 (103830990), LOC103853134 (103853134), LOC103832336 (103832336), LOC103872485 (103872485), LOC103872487 (103872487), LOC103852641 (103852641), LOC103861701 (103861701), LOC103862621 (103862621), LOC103860941 (103860941).
- alpha,alpha'-Trehalose 6-phosphate => alpha,alpha-Trehalose. alpha,alpha'-Trehalose 6-phosphate + H2O <=> alpha,alpha-Trehalose + Orthophosphate (R02778, EC 3.1.3.12). Catalysed by trehalose 6-phosphate phosphatase: 103852049, 103860163, 103846836, 103855280, 103828025, 103873941, 103832235, 103853109, 103835097, 103861317, 103864328, 103852148, 103855850, 103833085; trehalose 6-phosphate synthase/phosphatase: LOC103829706, LOC103844042, LOC103836479, LOC103837918, LOC103835645, LOC103830990, LOC103853134, LOC103832336, LOC103872485, LOC103872487, LOC103852641, LOC103861701, LOC103862621, LOC103860941.
- Cellobiose => D-Glucose. Cellobiose + H2O <=> 2 D-Glucose (R00306, EC 3.2.1.21). Catalysed by beta-glucosidase: LOC117125636 (117125636), LOC103844557 (103844557), LOC103858255 (103858255), LOC103828204 (103828204), LOC103830245 (103830245), LOC103835230 (103835230), LOC103835599 (103835599), LOC103838621 (103838621), LOC103840622 (103840622), LOC103841863 (103841863), LOC103841864 (103841864), LOC103841865 (103841865), LOC103841866 (103841866), LOC103842078 (103842078), LOC103842079 (103842079), LOC103844910 (103844910), LOC103848211 (103848211), LOC103849163 (103849163), LOC103852995 (103852995), LOC103859306 (103859306), LOC103862779 (103862779), LOC103862905 (103862905), LOC103862906 (103862906), LOC103862908 (103862908), LOC103864958 (103864958), LOC103866139 (103866139), LOC103866140 (103866140), LOC103866141 (103866141), LOC103866797 (103866797), LOC103866798 (103866798), LOC103866799 (103866799), LOC103866801 (103866801), LOC103866802 (103866802), LOC103866803 (103866803), LOC103866804 (103866804), LOC103870188 (103870188), LOC103872284 (103872284), LOC103868313 (103868313), LOC103834236 (103834236), LOC103867598 (103867598); beta-glucosidase: 103847250, 103845624, 103831409, 103873269, 103873275, 103851390, 103856474, 103855592; beta-glucosidase: 103831615, 103831159, 103838824, 103838831, 103859429, 103861251, 103861250.
- Cellulose => Cellodextrin. Cellulose + H2O <=> Cellulose + Cellodextrin (R11307, EC 3.2.1.4). Catalysed by endoglucanase: 103848388, 103848044, 103868753, 103867851, 103861904, 103852247, 103852724, 103858134, 103858588, 103865837, 103868221, 103843735, 103836761, 103866812, 103866811, 103866809, 103831605, 103873621, 103828071, 103828074, 103871434, 103868664, 103838161, 103861475, 103858416, 103829306, 103840787, 103830875, 103831659, 103838202, 103861406.
- Cellodextrin => Cellobiose + D-Glucose. Cellodextrin + (n-2) H2O <=> (n-2) D-Glucose + Cellobiose (R02887, EC 3.2.1.21). Catalysed by beta-glucosidase: LOC117125636, LOC103844557, LOC103858255, LOC103828204, LOC103830245, LOC103835230, LOC103835599, LOC103838621, LOC103840622, LOC103841863, LOC103841864, LOC103841865, LOC103841866, LOC103842078, LOC103842079, LOC103844910, LOC103848211, LOC103849163, LOC103852995, LOC103859306, LOC103862779, LOC103862905, LOC103862906, LOC103862908, LOC103864958, LOC103866139, LOC103866140, LOC103866141, LOC103866797, LOC103866798, LOC103866799, LOC103866801, LOC103866802, LOC103866803, LOC103866804, LOC103870188, LOC103872284, LOC103868313, LOC103834236, LOC103867598; beta-glucosidase: 103847250, 103845624, 103831409, 103873269, 103873275, 103851390, 103856474, 103855592; beta-glucosidase: 103831615, 103831159, 103838824, 103838831, 103859429, 103861251, 103861250.
- Cellodextrin <=> Cellobiose (R11308, EC 3.2.1.4). Catalysed by endoglucanase: 103848388, 103848044, 103868753, 103867851, 103861904, 103852247, 103852724, 103858134, 103858588, 103865837, 103868221, 103843735, 103836761, 103866812, 103866811, 103866809, 103831605, 103873621, 103828071, 103828074, 103871434, 103868664, 103838161, 103861475, 103858416, 103829306, 103840787, 103830875, 103831659, 103838202, 103861406.
- ADP-glucose => D-Glucose 1-phosphate. ADP-glucose + H2O <=> AMP + D-Glucose 1-phosphate (R00951, EC 3.6.1.21). Catalysed by ADP-sugar diphosphatase: 103839915.
- Starch <=> Dextrin + Maltose (R02112, EC 3.2.1.1, 3.2.1.2). Catalysed by alpha-amylase: 103871863, 103831524, 103832061; beta-amylase: LOC103868361 (103868361), LOC103860025 (103860025), LOC103832587 (103832587), LOC103866930 (103866930), LOC103853626 (103853626), LOC103833505 (103833505), LOC103836914 (103836914), LOC103828653 (103828653), LOC103860895 (103860895), LOC103867633 (103867633).
- Maltose => D-Glucose. Maltose + H2O <=> 2 D-Glucose (R00028, EC 3.2.1.20). Catalysed by alpha-glucosidase: 103855926.
- Maltose => D-Glucose + Amylose. Amylose + n D-Glucose <=> n Maltose (R05196, EC 2.4.1.25). Catalysed by 4-alpha-glucanotransferase: LOC103866523, LOC103837558.
- Maltodextrin => Maltose. Maltodextrin + H2O <=> Maltose (R11262, EC 3.2.1.1, 3.2.1.2). Catalysed by alpha-amylase: 103871863, 103831524, 103832061; beta-amylase: LOC103868361, LOC103860025, LOC103832587, LOC103866930, LOC103853626, LOC103833505, LOC103836914, LOC103828653, LOC103860895, LOC103867633.
- UDP-glucose => D-Glucose 1-phosphate. UDP-glucose + H2O <=> UMP + D-Glucose 1-phosphate (R00287, EC 3.6.1.9). Catalysed by ectonucleotide pyrophosphatase/phosphodiesterase family member 1/3: LOC103853404 (103853404).
- UDP-glucose => Sucrose 6'-phosphate. UDP-glucose + D-Fructose 6-phosphate <=> UDP + Sucrose 6'-phosphate (R00766, EC 2.4.1.14). Catalysed by sucrose-phosphate synthase: LOC103844199 (103844199), LOC103874391 (103874391), LOC103845691 (103845691), LOC103855902 (103855902), LOC103853568 (103853568), LOC103851339 (103851339).
- Sucrose 6'-phosphate => Sucrose. Sucrose 6'-phosphate + H2O <=> Sucrose + Orthophosphate (R00805, EC 3.1.3.24). Catalysed by sucrose-6-phosphatase: 103868568, 103832861, 103863471, 103857590, 103865486, 103863242, 103841339.
- Sucrose => D-Glucose + D-Fructose. Sucrose + H2O <=> D-Fructose + D-Glucose (R00801, EC 3.2.1.20, 3.2.1.26). Catalysed by alpha-glucosidase: 103855926; beta-fructofuranosidase: 103846681, 103870095, 103842569, 103838379, 103843145, 103838037, 103872021, 103871058, 103865521, 103870093, 103857608, 103855945, 103863452, 117125650.
- D-Fructose => D-Fructose 6-phosphate. ATP + D-Fructose <=> ADP + D-Fructose 6-phosphate (R00760, EC 2.7.1.1, 2.7.1.4). Catalysed by hexokinase: 103843922, 103869365, 103857280, 103832872, 103828273, 103837987, 103835052, 103871346, 103868622; fructokinase: 103867879, 103832788, 103836498, 103830217, 103843574, 103831107, 103841792, 103844077, 103862944, 103858555, 103857369, 103857166.
- D-Fructose + UDP-glucose => Sucrose. UDP-glucose + D-Fructose <=> UDP + Sucrose (R00806, EC 2.4.1.13). Catalysed by sucrose synthase: 103830752, 103831821, 103836763, 103856465, 103845641, 103868315, 103875021.
- Sucrose 6-phosphate => D-Fructose + D-Glucose 6-phosphate. Sucrose 6-phosphate + H2O <=> D-Fructose + D-Glucose 6-phosphate (R03921, EC 3.2.1.26). Catalysed by beta-fructofuranosidase: 103846681, 103870095, 103842569, 103838379, 103843145, 103838037, 103872021, 103871058, 103865521, 103870093, 103857608, 103855945, 103863452, 117125650.
- 1,3-beta-D-Glucan => D-Glucose. 1,3-beta-D-Glucan + H2O <=> D-Glucose + 1,3-beta-D-Glucan (R00308, EC 3.2.1.39). Catalysed by glucan endo-1,3-beta-glucosidase 1/2/3: 103836214, 103852319, 103854051; glucan endo-1,3-beta-glucosidase 4: 103870118; glucan endo-1,3-beta-glucosidase 5/6: 103845244, 103851660, 103862032, 103852070.
- beta-D-Glucoside => D-Glucose. beta-D-Glucoside + H2O <=> D-Glucose + ROH (R03527, EC 3.2.1.21). Catalysed by beta-glucosidase: LOC117125636, LOC103844557, LOC103858255, LOC103828204, LOC103830245, LOC103835230, LOC103835599, LOC103838621, LOC103840622, LOC103841863, LOC103841864, LOC103841865, LOC103841866, LOC103842078, LOC103842079, LOC103844910, LOC103848211, LOC103849163, LOC103852995, LOC103859306, LOC103862779, LOC103862905, LOC103862906, LOC103862908, LOC103864958, LOC103866139, LOC103866140, LOC103866141, LOC103866797, LOC103866798, LOC103866799, LOC103866801, LOC103866802, LOC103866803, LOC103866804, LOC103870188, LOC103872284, LOC103868313, LOC103834236, LOC103867598; beta-glucosidase: 103847250, 103845624, 103831409, 103873269, 103873275, 103851390, 103856474, 103855592; beta-glucosidase: 103831615, 103831159, 103838824, 103838831, 103859429, 103861251, 103861250.

Modules complete in this genome
- Glycogen biosynthesis, glucose-1P => glycogen/starch (M00854)
